A KEGG organism pathway
Organism: Bacteroides nordii (Prokaryotes > Bacteria > Bacteroidota > Bacteroides)
The steps and any description are KEGG's general ones. This genome's genes are matched to them by orthology.

[Genes]
* mfd (K8P02_04545): transcription-repair coupling factor [K03723; EC 5.6.2.4]
* uvrA (K8P02_05945): excinuclease ABC subunit UvrA [K03701]
* uvrA (K8P02_12510): excinuclease ABC subunit UvrA [K03701]
* uvrB (K8P02_05900): excinuclease ABC subunit UvrB [K03702]
* uvrC (K8P02_18830): excinuclease ABC subunit UvrC [K03703]
* K8P02_06540: UvrD-helicase domain-containing protein [K03657; EC 5.6.2.4]
* K8P02_14540: UvrD-helicase domain-containing protein [K03657; EC 5.6.2.4]
* polA (K8P02_18800): DNA polymerase I [K02335; EC 2.7.7.7]
* ligA (K8P02_07375): NAD-dependent DNA ligase LigA [K01972; EC 6.5.1.2]

This pathway is Nucleotide excision repair - Bacteroides nordii.
KEGG pathway bno03420
Class: Genetic Information Processing > Replication and repair
